Pathway: Oxidative phosphorylation - Procambarus clarkii (red swamp crayfish)
KEGG pathway pcla00190
Organism: Procambarus clarkii (red swamp crayfish) (Eukaryotes > Animals > other Arthropods > Crustaceans)
The steps and any description are KEGG's general ones. This genome's genes are matched to them by orthology.
Class: Metabolism > Energy metabolism

Reactions
Succinate + Quinone => Fumarate + Hydroquinone. Quinone + Succinate <=> Hydroquinone + Fumarate (R02164, EC 1.3.5.1). Catalysed by succinate dehydrogenase (ubiquinone) iron-sulfur subunit: 123761065; succinate dehydrogenase (ubiquinone) cytochrome b560 subunit: 123766244; succinate dehydrogenase (ubiquinone) membrane anchor subunit: SdhD (123762729).
Ubiquinone + NADH + H+ => Ubiquinol + NAD+. Ubiquinone + NADH + H+ + 4 H+ <=> Ubiquinol + NAD+ + 4 H+ (R11945, EC 7.1.1.2). Catalysed by NADH-ubiquinone oxidoreductase chain 1: ND1 (11763616); NADH-ubiquinone oxidoreductase chain 2: ND2 (11763608); NADH-ubiquinone oxidoreductase chain 3: ND3 (11763615); NADH-ubiquinone oxidoreductase chain 4: ND4 (11763606); NADH-ubiquinone oxidoreductase chain 4L: ND4L (11763605); NADH-ubiquinone oxidoreductase chain 5: ND5 (11763607); NADH-ubiquinone oxidoreductase chain 6: ND6 (11763609); NADH dehydrogenase (ubiquinone) Fe-S protein 1: ND-75 (123747026); NADH dehydrogenase (ubiquinone) Fe-S protein 2: ND-49 (123746709); NADH dehydrogenase (ubiquinone) Fe-S protein 3: 123768049; NADH dehydrogenase (ubiquinone) Fe-S protein 7: 123775307; NADH dehydrogenase (ubiquinone) Fe-S protein 8: ND-23 (123769532); NADH dehydrogenase (ubiquinone) flavoprotein 1: 123746736; NADH dehydrogenase (ubiquinone) flavoprotein 2: ND-24 (123756353).
Ubiquinone + Succinate <=> Ubiquinol + Fumarate (R13223, EC 1.3.5.1). Catalysed by succinate dehydrogenase (ubiquinone) iron-sulfur subunit: 123761065.

Other genes on the map
RFeSP (123745575): ubiquinol-cytochrome c reductase iron-sulfur subunit [K00411; EC 7.1.1.8]
CYTB (11763617): ubiquinol-cytochrome c reductase cytochrome b subunit [K00412]
Cyt-c1 (123771440): ubiquinol-cytochrome c reductase cytochrome c1 subunit [K00413]
UQCR-C2 (123769549): cytochrome b-c1 complex subunit 2, mitochondrial isoform X1 [K00415]
123745797: ubiquinol-cytochrome c reductase subunit 6 [K00416]
123745275: ubiquinol-cytochrome c reductase subunit 7 [K00417]
ATP8 (11763612): F-type H+-transporting ATPase subunit 8 [K02125]
ATP6 (11763613): F-type H+-transporting ATPase subunit a [K02126]
ATPsynB (123769879): F-type H+-transporting ATPase subunit b [K02127]
ATPsynC (123746258): F-type H+-transporting ATPase subunit c [K02128]
ATPsynF (123755830): F-type H+-transporting ATPase subunit f [K02130]
ATPsynCF6 (123771061): F-type H+-transporting ATPase subunit 6 [K02131]
blw (123770351): F-type H+-transporting ATPase subunit alpha [K02132]
123764718: ATP synthase subunit beta, mitochondrial [K02133; EC 7.1.2.2]
ATPsyndelta (123757585): F-type H+-transporting ATPase subunit delta [K02134]
ATPsyngamma (123747007): F-type H+-transporting ATPase subunit gamma [K02136]
ATPsynO (123755882): F-type H+-transporting ATPase subunit O [K02137]
ATPsynD (123769267): F-type H+-transporting ATPase subunit d [K02138]
138356224: F-type H+-transporting ATPase subunit g [K02140]
VhaSFD (123770267): V-type H+-transporting ATPase subunit H [K02144]
123771441: V-type H+-transporting ATPase subunit A [K02145; EC 7.1.2.2]
Vha55 (123765747): V-type H+-transporting ATPase subunit B [K02147]
Vha44 (123771463): V-type H+-transporting ATPase subunit C [K02148]
123772434: V-type H+-transporting ATPase subunit D [K02149]
Vha13 (123757965): V-type H+-transporting ATPase subunit G [K02152]
123765060: V-type proton ATPase 16 kDa proteolipid subunit c [K02155]
COX1 (11763610): cytochrome c oxidase subunit 1 [K02256; EC 7.1.1.9]
Cox10 (123760286): heme o synthase [K02257; EC 2.5.1.141]
Cox11 (123767889): cytochrome c oxidase assembly protein subunit 11 [K02258]
123770341: heme a synthase [K02259; EC 1.17.99.9]
COX2 (11763611): cytochrome c oxidase subunit 2 [K02261]
COX3 (11763614): cytochrome c oxidase subunit 3 [K02262]
123774563: cytochrome c oxidase subunit 4 [K02263]
123745028: cytochrome c oxidase subunit 5b [K02265]
levy (123769481): cytochrome c oxidase subunit 6a [K02266]
COX6B (123766888): cytochrome c oxidase subunit 6b [K02267]
123769488: cytochrome c oxidase subunit 7A, mitochondrial isoform X2 [K02270]
123774451: V-type H+-transporting ATPase 21kDa proteolipid subunit [K03661]
ND-18 (123759812): NADH dehydrogenase (ubiquinone) Fe-S protein 4 [K03937]
ND-15 (123763223): NADH dehydrogenase (ubiquinone) Fe-S protein 5 [K03938]
ND-MWFE (123754297): NADH dehydrogenase (ubiquinone) 1 alpha subcomplex subunit 1 [K03945]
ND-B8 (123772276): NADH dehydrogenase (ubiquinone) 1 alpha subcomplex subunit 2 [K03946]
ND-MLRQ (123760085): NADH dehydrogenase (ubiquinone) 1 alpha subcomplex subunit 4 [K03948]
ND-13B (123774577): NADH dehydrogenase (ubiquinone) 1 alpha subcomplex subunit 5 [K03949]
ND-B14 (123747321): NADH dehydrogenase (ubiquinone) 1 alpha subcomplex subunit 6 [K03950]
123764099: NADH dehydrogenase (ubiquinone) 1 alpha subcomplex subunit 7 [K03951]
ND-39 (123763184): NADH dehydrogenase (ubiquinone) 1 alpha subcomplex subunit 9 [K03953]
ND-42 (123756768): NADH dehydrogenase (ubiquinone) 1 alpha subcomplex subunit 10 [K03954]
ND-ACP (123775315): NADH dehydrogenase (ubiquinone) 1 alpha/beta subcomplex 1, acyl-carrier protein [K03955]
123750019: NADH dehydrogenase [ubiquinone] 1 alpha subcomplex subunit 11 [K03956]
123761603: NADH dehydrogenase (ubiquinone) 1 beta subcomplex subunit 2 [K03958]
ND-B12 (123754083): NADH dehydrogenase (ubiquinone) 1 beta subcomplex subunit 3 [K03959]
ND-SGDH (123771736): NADH dehydrogenase (ubiquinone) 1 beta subcomplex subunit 5 [K03961]
ND-B18 (123759624): NADH dehydrogenase (ubiquinone) 1 beta subcomplex subunit 7 [K03963]
ND-ASHI (123765101): NADH dehydrogenase (ubiquinone) 1 beta subcomplex subunit 8 [K03964]
ND-B22 (123760358): NADH dehydrogenase (ubiquinone) 1 beta subcomplex subunit 9 [K03965]
ND-PDSW (123763213): NADH dehydrogenase (ubiquinone) 1 beta subcomplex subunit 10 [K03966]
ND-B14.5B (123745559): NADH dehydrogenase (ubiquinone) 1 subunit C2 [K03968]
123747832: cytochrome c-like [K08738]
123749196: cytochrome c-like [K08738]
123752910: cytochrome c-like [K08738]
123765146: cytochrome c-like [K08738]
123766651: cytochrome c-like [K08738]
138357011: cytochrome c-like [K08738]
138369730: cytochrome c-like [K08738]
NP15.6 (123773940): NADH dehydrogenase (ubiquinone) 1 beta subcomplex subunit 11 [K11351]
ND-B17.2 (123768976): NADH dehydrogenase (ubiquinone) 1 alpha subcomplex subunit 12 [K11352]
ND-B16.6 (123754511): NADH dehydrogenase (ubiquinone) 1 alpha subcomplex subunit 13 [K11353]
123760136: phospholysine phosphohistidine inorganic pyrophosphate phosphatase-like [K11725; EC 3.6.1.1, 3.1.3.-]
Nurf-38 (123769165): nucleosome-remodeling factor 38 kDa subunit [K11726; EC 3.6.1.1]

Modules complete in this genome
NADH:ubiquinone oxidoreductase, mitochondria (M00142)
Cytochrome bc1 complex respiratory unit (M00151)
